Nucleotide interconversion in Paenibacillus barengoltzii G22
Subsystem of AGORA2 Paenibacillus barengoltzii G22, a genome-scale metabolic model of Paenibacillus barengoltzii G22, version 2.01. It holds 69 reactions and 40 genes.
Reactions are grouped by the subsystem they have in other AGORA2 strains.

- 2,3-cyclic UMP(1-) + H2O => 3-UMP(2-) + H+ in the cytoplasm. 2,3-Cyclic UMP 3-nucleotidohydrolase (EC 3.1.4.16), encoded by g.31355.CDS.3918 or g.31355.CDS.4299. MetaNetX MNXR34.
- 2,3-Cyclic CMP + H2O => 3-cmp + H+ in the cytoplasm. 2,3-Cyclic CMP 3-nucleotidohydrolase (EC 3.1.4.16), encoded by g.31355.CDS.4299 or g.31355.CDS.3918. MetaNetX MNXR35.
- 2,3-Cyclic AMP + H2O => 3-AMP(2-) + H+ in the cytoplasm. 2,3-Cyclic AMP 3-nucleotidohydrolase (EC 3.1.4.16), encoded by g.31355.CDS.4299 or g.31355.CDS.3918. MetaNetX MNXR36.
- 2,3-Cyclic GMP + H2O => 3-GMP + H+ in the cytoplasm. 2,3-Cyclic GMP 3-nucleotidohydrolase (EC 3.1.4.16), encoded by g.31355.CDS.3918 or g.31355.CDS.4299. MetaNetX MNXR37.
- ATP + Deoxycytidine <=> ADP + dCMP + H+ in the cytoplasm. deoxycytidine kinase (EC 2.7.1.74), no gene assigned.
- ATP + dCMP <=> ADP + dCDP in the cytoplasm. Cytidylate Kinase (dCMP) (EC 2.7.4.13, 2.7.4.14, 2.7.4.25), encoded by g.31355.CDS.1109. Rhea 25097; KEGG R01665; MetaNetX MNXR97053.
- AMP + dCTP <=> ADP + dCDP in the cytoplasm. adenylate kinase (dCTP), encoded by 1235795.3.58_17.peg.
- ATP + dCDP <=> ADP + dCTP in the cytoplasm. Nucleoside-Diphosphate Kinase (ATP:dCDP) (EC 2.7.4.6), encoded by g.31355.CDS.1884. Rhea 27681; KEGG R02326; MetaNetX MNXR101939.
- AMP + ATP <=> 2 ADP in the cytoplasm. Adenylate Kinase (EC 2.7.4.3), encoded by 1235795.3.58_17.peg. Rhea 12976; KEGG R00127; MetaNetX MNXR95450.
- AMP + GTP <=> ADP + GDP in the cytoplasm. Adentylate Kinase (GTP) (EC 2.7.4.10, 2.7.4.4), encoded by 1235795.3.58_17.peg. MetaNetX MNXR95452.
- ADPribose + H2O => AMP + 2 H+ + alpha-D-Ribose 5-phosphate in the cytoplasm. ADPribose Diphosphatase (EC 3.6.1.13), encoded by g.31355.CDS.1258 or g.31355.CDS.1155. MetaNetX MNXR95480.
- L-aspartate + GTP + IMP => N6-(1,2-Dicarboxyethyl)-AMP + GDP + 2 H+ + phosphate in the cytoplasm. Adenylosuccinate Synthase (EC 6.3.4.4), encoded by 1235795.3.4157.peg. Rhea 15756; KEGG R01135; MetaNetX MNXR95495.
- H2O + adenosine 3,5-bismonophosphate(4-) => AMP + phosphate in the cytoplasm. 3, 5-Bisphosphate Nucleotidase (EC 3.1.3.7, 3.1.3.97), no gene assigned. Rhea 10043; KEGG R00188; MetaNetX MNXR96321.
- ATP + Cytidine => ADP + CMP + H+ in the cytoplasm. ATPcytidine 5-Phosphotransferase (EC 2.7.1.213, 2.7.1.48), encoded by g.31355.CDS.3897. Rhea 24677; KEGG R00513; MetaNetX MNXR97041.
- Cytidine + GTP => CMP + GDP + H+ in the cytoplasm. cytidine kinase (GTP) (EC 2.7.1.213, 2.7.1.48), encoded by g.31355.CDS.3897. Rhea 28165; KEGG R00517; MetaNetX MNXR97042.
- ATP + CMP <=> ADP + CDP in the cytoplasm. Cytidylate Kinase (CMP) (EC 2.7.4.14, 2.7.4.25), encoded by g.31355.CDS.1109. Rhea 11603; KEGG R00512; MetaNetX MNXR97047.
- AMP + CTP <=> ADP + CDP in the cytoplasm. adenylate kinase (CTP), encoded by 1235795.3.58_17.peg.
- ATP + CDP <=> ADP + CTP in the cytoplasm. Nucleoside-Diphosphate Kinase (ATP:CDP) (EC 2.7.4.6), encoded by g.31355.CDS.1884. Rhea 25240; KEGG R00570; MetaNetX MNXR101936.
- CTP + Reduced thioredoxin => dCTP + H2O + Oxidized thioredoxin in the cytoplasm. ribonucleoside-triphosphate reductase (CTP) (EC 1.17.4.2), encoded by g.31355.CDS.3191. KEGG R02022; MetaNetX MNXR104076.
- CDP + Reduced thioredoxin => dCDP + H2O + Oxidized thioredoxin in the cytoplasm. Ribonucleoside-Diphosphate Reductase (CDP) (EC 1.17.4.1), encoded by g.31355.CDS.3084 or g.31355.CDS.3294. KEGG R02024; MetaNetX MNXR104064.
- ATP + Deoxyuridine => ADP + dUMP + H+ in the cytoplasm. Deoxyuridine Kinase (ATP:Deoxyuridine) (EC 2.7.1.145, 2.7.1.21), encoded by g.31355.CDS.3187. Rhea 28209; KEGG R02099; MetaNetX MNXR97817.
- dUMP + 5,10-Methylenetetrahydrofolate => 7,8-Dihydrofolate + dTMP in the cytoplasm. Thymidylate Synthase (EC 2.1.1.45), encoded by 1235795.3.1508_20.peg. KEGG R02101; MetaNetX MNXR104889.
- ATP + dTMP => ADP + dTDP in the cytoplasm. DTMP Kinase (EC 2.7.4.12, 2.7.4.13, 2.7.4.9), encoded by g.31355.CDS.4336. Rhea 13520; KEGG R02094; MetaNetX MNXR97804.
- AMP + dTTP <=> ADP + dTDP in the cytoplasm. adenylate kinase (dTTP), encoded by 1235795.3.58_17.peg.
- ATP + dTDP <=> ADP + dTTP in the cytoplasm. Nucleoside-Diphosphate Kinase (ATP:dTDP) (EC 2.7.4.6), encoded by g.31355.CDS.1884. Rhea 27685; KEGG R02093; MetaNetX MNXR101937.
- ATP + dUMP <=> ADP + dUDP in the cytoplasm. ATP:dUMP Phosphotransferase (EC 3.2.1.18), encoded by g.31355.CDS.1702 or g.31355.CDS.1692 or g.31355.CDS.3526. MetaNetX MNXR70065.
- AMP + dUTP <=> ADP + dUDP in the cytoplasm. adenylate kinase (dUTP), encoded by 1235795.3.58_17.peg.
- ATP + dUDP <=> ADP + dUTP in the cytoplasm. Nucleoside-Diphosphate Kinase (ATP:dUDP) (EC 2.7.4.6), encoded by g.31355.CDS.1884. Rhea 28585; KEGG R02331; MetaNetX MNXR101938.
- Deoxyuridine + phosphate <=> 2-Deoxy-D-ribose 1-phosphate + uracil in the cytoplasm. Deoxyuridine Phosphorylase (EC 2.4.2.1, 2.4.2.2, 2.4.2.3, 2.4.2.4), encoded by g.31355.CDS.1479 or g.31355.CDS.1016 or g.31355.CDS.1654. Rhea 22827; KEGG R02484; MetaNetX MNXR97818.
- H2O + IMP + NAD+ => H+ + NADH + Xanthosine 5-phosphate in the cytoplasm. IMP Dehydrogenase (EC 1.1.1.205), encoded by 1235795.3.3053_19.peg. Rhea 11711; KEGG R01130; MetaNetX MNXR100830.
- ATP + L-glutamine + H2O + Xanthosine 5-phosphate => AMP + L-glutamate + GMP + 2 H+ + Diphosphate in the cytoplasm. GMP Synthase (EC 6.3.5.2), encoded by 1235795.3.4165_17.peg or 1235795.3.4266_17.peg. Rhea 11683; KEGG R01231; MetaNetX MNXR100384.
- ATP + GMP <=> ADP + GDP in the cytoplasm. Guanylate Kinase (GMP:ATP) (EC 2.7.4.8), encoded by g.31355.CDS.3526 or g.31355.CDS.1692 or g.31355.CDS.3526 or g.31355.CDS.1692. Rhea 20783; KEGG R00332; MetaNetX MNXR100144.
- dATP + GMP <=> dADP + GDP in the cytoplasm. guanylate kinase (GMPdATP) (EC 2.7.4.8), encoded by g.31355.CDS.3526 or g.31355.CDS.1692. MetaNetX MNXR69139.
- AMP + dATP <=> ADP + dADP in the cytoplasm. adenylate kinase (dATP), encoded by 1235795.3.58_17.peg.
- ATP + dADP <=> ADP + dATP in the cytoplasm. Nucleoside-Diphosphate Kinase (ATP:dADP) (EC 2.7.4.6), encoded by g.31355.CDS.1884. Rhea 27677; KEGG R01137; MetaNetX MNXR101940.
- ATP + dAMP(2-) <=> ADP + dADP in the cytoplasm. ATP:AMP Phosphotransferase Ec:2.7.4.11, encoded by g.31355.CDS.346. MetaNetX MNXR68634.
- GMP + H2O => Guanosine + phosphate in the cytoplasm. 5-Nucleotidase (GMP) (EC 3.1.3.5), encoded by g.31355.CDS.1674. Rhea 27717; KEGG R01227; MetaNetX MNXR100381.
- Guanosine + H2O + H+ <=> Ammonium + xanthosine in the cytoplasm. Guanosine Aminohydrolase (EC 3.5.4.15), encoded by g.31355.CDS.3530. KEGG R02145; MetaNetX MNXR105466.
- phosphate + xanthosine <=> alpha-D-Ribose 1-phosphate + Xanthine in the cytoplasm. Purine-Nucleoside Phosphorylase (Xanthosine) (EC 2.4.2.-, 2.4.2.1), encoded by g.31355.CDS.1016 or g.31355.CDS.1479. Rhea 27641; KEGG R02297; MetaNetX MNXR103349.
- Adenosine + phosphate <=> Adenine + alpha-D-Ribose 1-phosphate in the cytoplasm. Purine-Nucleoside Phosphorylase (Adenosine) (EC 2.4.2.1), encoded by g.31355.CDS.1479 or g.31355.CDS.1016. Rhea 27645; KEGG R01561; MetaNetX MNXR103343.
- Adenine + H2O + H+ => Hypoxanthine + Ammonium in the cytoplasm. adenine deaminase (EC 3.5.4.2), encoded by g.31355.CDS.3271. Rhea 23691; KEGG R01244; MetaNetX MNXR95443.
- H2O + Hypoxanthine + NAD+ => H+ + NADH + Xanthine in the cytoplasm. hypoxanthine dehydrogenase (EC 1.17.1.4), encoded by g.31355.CDS.1128 or g.31355.CDS.1395 or g.31355.CDS.1470. Rhea 24673; KEGG R01768; MetaNetX MNXR100747.
- H2O + Xanthosine 5-phosphate => phosphate + xanthosine in the cytoplasm. 5-Nucleotidase (XMP) (EC 3.1.3.5), encoded by g.31355.CDS.1674. Rhea 28533; KEGG R02719; MetaNetX MNXR102029.
- ATP + GDP <=> ADP + GTP in the cytoplasm. Nucleoside-Diphosphate Kinase (ATP:GDP) (EC 2.7.4.6), encoded by g.31355.CDS.1884. Rhea 27689; KEGG R00330; MetaNetX MNXR96119.
- ATP + UDP <=> ADP + UTP in the cytoplasm. Nucleoside-Diphosphate Kinase (ATP:UDP) (EC 2.7.4.6), encoded by 1235795.3.1219_16.peg. Rhea 25101; KEGG R00156; MetaNetX MNXR101935.
- ATP + Ammonium + UTP => ADP + CTP + 2 H+ + phosphate in the cytoplasm. CTP Synthase (NH3) (EC 6.3.4.2), encoded by g.31355.CDS.4125 or g.31355.CDS.3823. Rhea 16600; KEGG R00571; MetaNetX MNXR96944.
- Cytidine + UTP => CMP + H+ + UDP in the cytoplasm. UTPcytidine 5-phosphotransferase (EC 2.7.1.48), encoded by g.31355.CDS.3897. MetaNetX MNXR73672.
- Reduced thioredoxin + UTP => dUTP + H2O + Oxidized thioredoxin in the cytoplasm. ribonucleoside-triphosphate reductase (UTP) (EC 1.17.4.2), encoded by g.31355.CDS.3191. KEGG R02023; MetaNetX MNXR104079.
- AMP + UTP <=> ADP + UDP in the cytoplasm. Uridine triphosphate:AMP phosphotransferase (EC 2.7.4.10), encoded by 1235795.3.58_17.peg. MetaNetX MNXR73615.
- AMP + H2O => Adenosine + phosphate in the cytoplasm. 5-Nucleotidase (AMP) (EC 3.1.3.5), encoded by g.31355.CDS.1674. Rhea 29378; KEGG R00183; MetaNetX MNXR102037.
- Adenosine + ATP => ADP + AMP + H+ in the cytoplasm. Adenosine Kinase (EC 2.7.1.20, 2.7.1.74), encoded by g.31355.CDS.2972. Rhea 20827; KEGG R00185; MetaNetX MNXR95456.
- ADP + Reduced thioredoxin => dADP + H2O + Oxidized thioredoxin in the cytoplasm. Ribonucleoside-Diphosphate Reductase (ADP) (EC 1.17.4.1), encoded by g.31355.CDS.3084 or g.31355.CDS.3294. KEGG R02017; MetaNetX MNXR104060.
- GDP + Reduced thioredoxin => dGDP + H2O + Oxidized thioredoxin in the cytoplasm. Ribonucleoside-Diphosphate Reductase (GDP) (EC 1.17.4.1), encoded by g.31355.CDS.3084 or g.31355.CDS.3294. KEGG R02019; MetaNetX MNXR104062.
- AMP + dGTP <=> ADP + dGDP in the cytoplasm. adenylate kinase (dGTP), encoded by 1235795.3.58_17.peg.
- ATP + dGMP <=> ADP + dGDP in the cytoplasm. Deoxyguanylate Kinase (dGMP:ATP) (EC 2.7.4.12, 2.7.4.13, 2.7.4.8), encoded by g.31355.CDS.3526 or g.31355.CDS.1692 or g.31355.CDS.3526 or g.31355.CDS.1692. Rhea 12700; KEGG R02090; MetaNetX MNXR97320.
- ATP + dGDP <=> ADP + dGTP in the cytoplasm. Nucleoside-Diphosphate Kinase (ATP:dGDP) (EC 2.7.4.6), encoded by g.31355.CDS.1884. Rhea 27693; KEGG R01857; MetaNetX MNXR96118.
- dGTP + H2O => Deoxyguanosine + triphosphate(5-) in the cytoplasm. Nucleoside triphosphate tripolyhydrolase (EC 3.1.5.1), encoded by g.31355.CDS.3899 or g.31355.CDS.4297. MetaNetX MNXR69563.
- ATP + Deoxyguanosine => ADP + dGMP + H+ in the cytoplasm. ATP:Deoxyguanosine 5-Phosphotransferase (EC 2.7.1.113), encoded by ((g.31355.CDS.3540 or g.31355.CDS.3330) and (g.31355.CDS.3540 or g.31355.CDS.3330)) or g.31355.CDS.3540 or g.31355.CDS.3330. MetaNetX MNXR1527.
- dGMP + H2O => Deoxyguanosine + phosphate in the cytoplasm. 5-Nucleotidase (dGMP) (EC 3.1.3.5, 3.1.3.89), encoded by g.31355.CDS.1674. Rhea 29382; KEGG R01968; MetaNetX MNXR102038.
- AMP + triphosphate(5-) <=> ADP + Diphosphate in the cytoplasm. adenylate kinase (Inorganic triphosphate) (EC 2.7.4.3), encoded by g.31355.CDS.346. MetaNetX MNXR480.
- Reduced thioredoxin + UDP => dUDP + H2O + Oxidized thioredoxin in the cytoplasm. Ribonucleoside-Diphosphate Reductase (UDP) (EC 1.17.4.1), encoded by g.31355.CDS.3084 or g.31355.CDS.3294. KEGG R02018; MetaNetX MNXR104066.
- ATP + Reduced thioredoxin => dATP + H2O + Oxidized thioredoxin in the cytoplasm. ribonucleoside-triphosphate reductase (ATP) (EC 1.17.4.2), encoded by g.31355.CDS.3191. KEGG R02014; MetaNetX MNXR104070.
- GTP + Reduced thioredoxin => dGTP + H2O + Oxidized thioredoxin in the cytoplasm. ribonucleoside-triphosphate reductase (GTP) (EC 1.17.4.2), encoded by g.31355.CDS.3191. KEGG R02020; MetaNetX MNXR104073.
- ATP + Thymidine => ADP + dTMP + H+ in the cytoplasm. Thymidine Kinase (ATP:Thymidine) (EC 2.7.1.145, 2.7.1.21), encoded by g.31355.CDS.3187. KEGG R01567; MetaNetX MNXR104885.
- ATP + UMP <=> ADP + UDP in the cytoplasm. UMP Kinase (EC 2.7.4.14, 2.7.4.22, 2.7.4.4), encoded by 1235795.3.peg.1875. KEGG R00158; MetaNetX MNXR105118.
- Cytidine + ITP(3-) => CMP + H+ + IDP(3-) in the cytoplasm. ITPcytidine 5-phosphotransferase (EC 2.7.4.14), encoded by g.31355.CDS.1109. MetaNetX MNXR73711.
- ATP + IDP(3-) <=> ADP + ITP(3-) in the cytoplasm. Nucleoside-Diphosphate Kinase (ATP:IDP) (EC 2.7.4.6), encoded by g.31355.CDS.1884. Rhea 30350; KEGG R00722; MetaNetX MNXR101941.
- ATP + 2-deoxyadenosine => ADP + dAMP(2-) + H+ in the cytoplasm. Deoxyadenosine Kinase (EC 2.7.1.145, 2.7.1.74, 2.7.1.76), encoded by (g.31355.CDS.3330 or g.31355.CDS.3540) and (g.31355.CDS.3540 or g.31355.CDS.3330). Rhea 23455; KEGG R02089; MetaNetX MNXR97079.
- dAMP(2-) + H2O => 2-deoxyadenosine + phosphate in the cytoplasm. 5-Nucleotidase (dAMP) (EC 3.1.3.5, 3.1.3.89), encoded by g.31355.CDS.1674. Rhea 29374; KEGG R02088; MetaNetX MNXR102036.

Genes: g.31355.CDS.3918, g.31355.CDS.4299, g.31355.CDS.3271, 1235795.3.58_17.peg, g.31355.CDS.346, g.31355.CDS.2972, g.31355.CDS.1258, g.31355.CDS.1155, 1235795.3.4157.peg, g.31355.CDS.4125, g.31355.CDS.3823, g.31355.CDS.3897, g.31355.CDS.1109, g.31355.CDS.3330, g.31355.CDS.3540, g.31355.CDS.3526, g.31355.CDS.1692, g.31355.CDS.4336, g.31355.CDS.3187, g.31355.CDS.1479, g.31355.CDS.1016, g.31355.CDS.1654, 1235795.3.4165_17.peg, 1235795.3.4266_17.peg, g.31355.CDS.1128, g.31355.CDS.1395, g.31355.CDS.1470, 1235795.3.3053_19.peg, g.31355.CDS.1884, 1235795.3.1219_16.peg, g.31355.CDS.1674, g.31355.CDS.3899, g.31355.CDS.4297, g.31355.CDS.3084, g.31355.CDS.3294, g.31355.CDS.3191, 1235795.3.1508_20.peg, 1235795.3.peg.1875, g.31355.CDS.1702, g.31355.CDS.3530